One subsystem of EMBL GEMs Mycobacterium chlorophenolicum DSM 43826, a genome-scale metabolic model of Mycobacterium chlorophenolicum DSM 43826: 3 reactions and 2 genes.
The model file names no subsystems; reactions are grouped by the subsystem or pathway that their identifiers have in BiGG, VMH, KEGG or MetaCyc, so a group may be only a fragment of its pathway.

reaction | equation | compartment | EC | gene rule | PMID
Ribitol transport in via proton symporter | H+ [extracellular space] + Ribitol [extracellular space] -> H+ [cytosol] + Ribitol [cytosol] | several | - | - | -
Ribitol dehydrogenase | Nicotinamide adenine dinucleotide + Ribitol <-> H+ + Nicotinamide adenine dinucleotide - reduced + D-Ribulose | cytosol | 1.1.1.56 | WP_048469273.1 | -
RBK Dr | ATP + D-Ribulose -> ADP + H+ + D-Ribulose 5-phosphate | cytosol | 2.7.1.16, 2.7.1.47 | WP_048474319.1 | -

Subsystem: Pentose and glucuronate interconversions